L-valine biosynthesis in Pseudolactococcus laudensis

Class: Amino-acid biosynthesis. Proteins placed by automatic annotation (unreviewed entries).

Sub-pathway: L-valine from pyruvate
Step 1 of 4: acetolactate synthase (EC 2.2.1.6). Genes: ilvN (HZR21_02635, A0A7V8SJ88), HZR21_02630 (A0A7V8SJJ2)
  2 pyruvate + H(+) = (2S)-2-acetolactate + CO2 [RHEA:25249]
Step 2 of 4: ketol-acid reductoisomerase (NADP(+)) (EC 1.1.1.86); ketol-acid reductoisomerase [NAD(P)(+)] (EC 1.1.1.383). Genes: ilvC (HZR21_02640, A0A7V8N003)
  (2R)-2,3-dihydroxy-3-methylbutanoate + NADP(+) = (2S)-2-acetolactate + NADPH + H(+) [RHEA:22068]
  (2R,3R)-2,3-dihydroxy-3-methylpentanoate + NADP(+) = (S)-2-ethyl-2-hydroxy-3-oxobutanoate + NADPH + H(+) [RHEA:13493]
Step 3 of 4: dihydroxy-acid dehydratase (EC 4.2.1.9). Genes: ilvD (HZR21_02625, A0A7V8SJ71)
  (2R)-2,3-dihydroxy-3-methylbutanoate = 3-methyl-2-oxobutanoate + H2O [RHEA:24809]
  (2R,3R)-2,3-dihydroxy-3-methylpentanoate = (S)-3-methyl-2-oxopentanoate + H2O [RHEA:27694]
Step 4 of 4: branched-chain-amino-acid transaminase (EC 2.6.1.42). Genes: HZR21_10535 (A0A7V8N2R7)
  L-isoleucine + 2-oxoglutarate = (S)-3-methyl-2-oxopentanoate + L-glutamate [RHEA:24801]
  L-leucine + 2-oxoglutarate = 4-methyl-2-oxopentanoate + L-glutamate [RHEA:18321]
  L-valine + 2-oxoglutarate = 3-methyl-2-oxobutanoate + L-glutamate [RHEA:24813]
